Purine nucleoside salvage in Leptomonas seymouri

Class: Purine metabolism. Proteins placed by automatic annotation (unreviewed entries).

Member: purine-nucleoside phosphorylase (EC 2.4.2.1). Genes: ABL78_2878 (A0A0N1HYQ0)
  a purine D-ribonucleoside + phosphate = a purine nucleobase + alpha-D-ribose 1-phosphate [RHEA:19805]
